Organism: Lolium perenne
Source: MapMan bin assignment (PLAZA 5.0)

Genes assigned to this bin (1):
- V3.Lp_chr7_0.1G1362

MapMan bin: RNA processing > RNA modification > thiolation > CTU1-URM1 pathway > adenylyltransferase (CNX5)
Identifier: 16.5.5.1.3
Parent bin: RNA processing > RNA modification > thiolation > CTU1-URM1 pathway
